Peptidoglycan biosynthesis in Sphingomonas rhizophila

Class: Cell wall biogenesis. Proteins placed by automatic annotation (unreviewed entries).

Member: UDP-N-acetylmuramate dehydrogenase (EC 1.3.1.98). Genes: murB (H9L12_08930, A0A7G9S9C1)
  UDP-N-acetyl-alpha-D-muramate + NADP(+) = UDP-N-acetyl-3-O-(1-carboxyvinyl)-alpha-D-glucosamine + NADPH + H(+) [RHEA:12248]
Member: glutamate racemase (EC 5.1.1.3). Genes: murI (H9L12_06190, A0A7G9SED0)
  L-glutamate = D-glutamate [RHEA:12813]
Member: UDP-N-acetylmuramoyl-L-alanine--D-glutamate ligase (EC 6.3.2.9). Genes: murD (H9L12_08950, A0A7G9S9C5)
  UDP-N-acetyl-alpha-D-muramoyl-L-alanine + D-glutamate + ATP = UDP-N-acetyl-alpha-D-muramoyl-L-alanyl-D-glutamate + ADP + phosphate + H(+) [RHEA:16429]
Member: UDP-N-acetylmuramate--L-alanine ligase (EC 6.3.2.8). Genes: murC (H9L12_08935, A0A7G9S9C2)
  UDP-N-acetyl-alpha-D-muramate + L-alanine + ATP = UDP-N-acetyl-alpha-D-muramoyl-L-alanine + ADP + phosphate + H(+) [RHEA:23372]
Member: UDP-N-acetylmuramoyl-L-alanyl-D-glutamate--2,6-diaminopimelate ligase (EC 6.3.2.13). Genes: murE (H9L12_08965, A0A7G9S9C8)
  UDP-N-acetyl-alpha-D-muramoyl-L-alanyl-D-glutamate + meso-2,6-diaminopimelate + ATP = UDP-N-acetyl-alpha-D-muramoyl-L-alanyl-gamma-D-glutamyl-meso-2,6-diaminopimelate + ADP + phosphate + H(+) [RHEA:23676]
Member: peptidoglycan glycosyltransferase (EC 2.4.99.28). Genes: H9L12_07710 (A0A7G9S8S2), H9L12_08150 (A0A7G9S8Z0), rodA (H9L12_04050, A0A7G9SD14)
  [GlcNAc-(1->4)-Mur2Ac(oyl-L-Ala-gamma-D-Glu-L-Lys-D-Ala-D-Ala)](n)-di-trans,octa-cis-undecaprenyl diphosphate + beta-D-GlcNAc-(1->4)-Mur2Ac(oyl-L-Ala-gamma-D-Glu-L-Lys-D-Ala-D-Ala)-di-trans,octa-cis-undecaprenyl diphosphate = [GlcNAc-(1->4)-Mur2Ac(oyl-L-Ala-gamma-D-Glu-L-Lys-D-Ala-D-Ala)](n+1)-di-trans,octa-cis-undecaprenyl diphosphate + di-trans,octa-cis-undecaprenyl diphosphate + H(+) [RHEA:23708]
Member: UDP-N-acetylmuramoyl-tripeptide--D-alanyl-D-alanine ligase (EC 6.3.2.10). Genes: murF (H9L12_08960, A0A7G9S9C7)
  D-alanyl-D-alanine + UDP-N-acetyl-alpha-D-muramoyl-L-alanyl-gamma-D-glutamyl-meso-2,6-diaminopimelate + ATP = UDP-N-acetyl-alpha-D-muramoyl-L-alanyl-gamma-D-glutamyl-meso-2,6-diaminopimeloyl-D-alanyl-D-alanine + ADP + phosphate + H(+) [RHEA:28374]
Member: phospho-N-acetylmuramoyl-pentapeptide-transferase (EC 2.7.8.13). Genes: mraY (H9L12_08955, A0A7G9S9C6)
  UDP-N-acetyl-alpha-D-muramoyl-L-alanyl-gamma-D-glutamyl-meso-2,6-diaminopimeloyl-D-alanyl-D-alanine + di-trans,octa-cis-undecaprenyl phosphate = di-trans,octa-cis-undecaprenyl diphospho-N-acetyl-alpha-D-muramoyl-L-alanyl-D-glutamyl-meso-2,6-diaminopimeloyl-D-alanyl-D-alanine + UMP [RHEA:28386]
Member: undecaprenyldiphospho-muramoylpentapeptide beta-N-acetylglucosaminyltransferase (EC 2.4.1.227). Genes: murG (H9L12_08940, A0A7G9S9C3)
  di-trans,octa-cis-undecaprenyl diphospho-N-acetyl-alpha-D-muramoyl-L-alanyl-D-glutamyl-meso-2,6-diaminopimeloyl-D-alanyl-D-alanine + UDP-N-acetyl-alpha-D-glucosamine = di-trans,octa-cis-undecaprenyl diphospho-[N-acetyl-alpha-D-glucosaminyl-(1->4)]-N-acetyl-alpha-D-muramoyl-L-alanyl-D-glutamyl-meso-2,6-diaminopimeloyl-D-alanyl-D-alanine + UDP + H(+) [RHEA:31227]
Other members. Genes: H9L12_07470 (A0A7G9S8N7), H9L12_07930 (A0A7G9S8V7), H9L12_08060 (A0A7G9S8X5), H9L12_08395 (A0A7G9S926), H9L12_12595 (A0A7G9SAZ0), H9L12_05050 (A0A7G9SDH2), murJ (H9L12_06110, A0A7G9SDY2), H9L12_06275 (A0A7G9SE04)
